AARS2: predicted functional interactions
Reactome functional interaction network. Organism: Homo sapiens.

AARS2 has a predicted functional interaction (classifier score) with CARS2 (0.91), DARS2 (0.91), EARS2 (0.92), GATB (0.90), GFM1 (0.91), HARS2 (0.92), IARS2 (0.90), RARS2 (0.92), TARS2 (0.93), YARS2 (0.93).